Organism: Solidesulfovibrio fructosivorans JJ]. Proteins placed by automatic annotation (unreviewed entries).

Member: apolipoprotein N-acyltransferase (EC 2.3.1.269). Genes: lnt (DesfrDRAFT_1963, E1JWG4)
  N-terminal S-1,2-diacyl-sn-glyceryl-L-cysteinyl-[lipoprotein] + a glycerophospholipid = N-acyl-S-1,2-diacyl-sn-glyceryl-L-cysteinyl-[lipoprotein] + a 2-acyl-sn-glycero-3-phospholipid + H(+) [RHEA:48228]

Pathway: lipoprotein biosynthesis (N-acyl transfer) (protein modification) in Solidesulfovibrio fructosivorans JJ].
